Glycolysis in Halalkalibacter nanhaiisediminis

Class: Carbohydrate degradation. Proteins placed by automatic annotation (unreviewed entries).

Sub-pathway: D-glyceraldehyde 3-phosphate and glycerone phosphate from D-glucose
Step 2 of 4: glucose-6-phosphate isomerase (EC 5.3.1.9). Genes: pgi (IQ10_03559, A0A562Q891)
  alpha-D-glucose 6-phosphate = beta-D-fructose 6-phosphate [RHEA:11816]
Step 3 of 4: 6-phosphofructokinase (EC 2.7.1.11). Genes: pfkA (IQ10_01681, A0A562QLQ5)
  beta-D-fructose 6-phosphate + ATP = beta-D-fructose 1,6-bisphosphate + ADP + H(+) [RHEA:16109]

Sub-pathway: D-glyceraldehyde 3-phosphate from glycerone phosphate
Step 1 of 1: triose-phosphate isomerase (EC 5.3.1.1). Genes: tpiA (IQ10_00446, A0A562QTT5)
  D-glyceraldehyde 3-phosphate = dihydroxyacetone phosphate [RHEA:18585]

Sub-pathway: pyruvate from D-glyceraldehyde 3-phosphate
Step 2 of 5: phosphoglycerate kinase (EC 2.7.2.3). Genes: pgk (IQ10_00445, A0A562QTD4)
  (2R)-3-phosphoglycerate + ATP = (2R)-3-phospho-glyceroyl phosphate + ADP [RHEA:14801]
Step 3 of 5: phosphoglycerate mutase (2,3-diphosphoglycerate-dependent) (EC 5.4.2.11); phosphoglycerate mutase (2,3-diphosphoglycerate-independent) (EC 5.4.2.12). Genes: gpmI (IQ10_00447, A0A562QUP1)
  (2R)-2-phosphoglycerate = (2R)-3-phosphoglycerate [RHEA:15901]
Step 4 of 5: phosphopyruvate hydratase (EC 4.2.1.11). Genes: eno (IQ10_00448, A0A562QTF7)
  (2R)-2-phosphoglycerate = phosphoenolpyruvate + H2O [RHEA:10164]
Step 5 of 5: pyruvate kinase (EC 2.7.1.40). Genes: IQ10_01682 (A0A562QJP4)
  pyruvate + ATP = phosphoenolpyruvate + ADP + H(+) [RHEA:18157]

Not placed at a step:
Other members. Genes: IQ10_01543 (A0A562QJE6)
